Glycolysis in Sphingobium xenophagum

Class: Carbohydrate degradation. Proteins placed by automatic annotation (unreviewed entries).

Sub-pathway: D-glyceraldehyde 3-phosphate and glycerone phosphate from D-glucose
Step 2 of 4: glucose-6-phosphate isomerase (EC 5.3.1.9). Genes: pgi (MBESOW_P2437, A0A401J3H7)
  alpha-D-glucose 6-phosphate = beta-D-fructose 6-phosphate [RHEA:11816]

Sub-pathway: D-glyceraldehyde 3-phosphate from glycerone phosphate
Step 1 of 1: triose-phosphate isomerase (EC 5.3.1.1). Genes: tpiA (MBESOW_P1506, A0A249MPX9)
  D-glyceraldehyde 3-phosphate = dihydroxyacetone phosphate [RHEA:18585]

Sub-pathway: pyruvate from D-glyceraldehyde 3-phosphate
Step 2 of 5: phosphoglycerate kinase (EC 2.7.2.3). Genes: pgk (MBESOW_P2497, A0A401J3N1)
  (2R)-3-phosphoglycerate + ATP = (2R)-3-phospho-glyceroyl phosphate + ADP [RHEA:14801]
Step 3 of 5: phosphoglycerate mutase (2,3-diphosphoglycerate-dependent) (EC 5.4.2.11); phosphoglycerate mutase (2,3-diphosphoglycerate-independent) (EC 5.4.2.12). Genes: gpmA (MBESOW_P1573, A0A249MPE3)
  (2R)-2-phosphoglycerate = (2R)-3-phosphoglycerate [RHEA:15901]
Step 4 of 5: phosphopyruvate hydratase (EC 4.2.1.11). Genes: eno (MBESOW_P1775, A0A249MWN1)
  (2R)-2-phosphoglycerate = phosphoenolpyruvate + H2O [RHEA:10164]
Step 5 of 5: pyruvate kinase (EC 2.7.1.40). Genes: MBESOW_P1369 (A0A401J0G5)
  pyruvate + ATP = phosphoenolpyruvate + ADP + H(+) [RHEA:18157]

Not placed at a step:
Other members. Genes: MBESOW_P2496 (A0A401J3P2)
